Response to submergence

Organism: Aegilops tauschii
Source: Plant Reactome R-ATA-9030860; GO: response to water (GO:0009415)

Inferred computationally, by protein orthology, from the curated rice pathway; names of forms and residue numbers follow that pathway's proteins.

Part of: Responses to stimuli: abiotic stimuli and stresses
Sub-pathways:
- Underwater shoot and internode elongation

Participating genes (sub-pathways included) (1): LOC109731696